Quorum sensing - Finegoldia magna
KEGG pathway fma02024
Organism: Finegoldia magna (Prokaryotes > Bacteria > other Bacillota > Finegoldia)
Projected from a reference pathway through KEGG orthologs, so not all of it need apply to this organism.
Class: Cellular Processes > Cellular community - prokaryotes

Interactions and regulation (reference wiring, genes placed by orthology)
FMG_0716 [luxS] is linked to R-THMF (relation type not given).

Genes
FMG_0716: autoinducer-2 production protein [K07173; EC 4.4.1.21]
FMG_1251: oligopeptide ABC transporter substrate-binding protein [K15580]
FMG_1250: oligopeptide ABC transporter permease protein [K15581]
FMG_1249: oligopeptide ABC transporter permease protein [K15582]
FMG_1248: oligopeptide ABC transporter ATP-binding protein [K15583]
FMG_1247: oligopeptide ABC transporter ATP-binding protein [K10823]
FMG_1266: multidrug ABC transporter [K20344]
FMG_0275: oligopeptide ABC transporter substrate-binding protein [K02035]
FMG_1558: oligopeptide ABC transporter substrate-binding protein [K02035]
FMG_0273: oligopeptide ABC transporter permease protein [K02033]
FMG_1559: oligopeptide ABC transporter permease protein [K02033]
FMG_0274: oligopeptide ABC transporter permease protein [K02034]
FMG_1560: oligopeptide ABC transporter permease protein [K02034]
FMG_0271: oligopeptide ABC transporter ATP-binding protein [K02031]
FMG_1561: oligopeptide ABC transporter ATP-binding protein [K02031]
FMG_1626: putative membrane protein [K03217]
FMG_0537: preprotein translocase SecE subunit [K03073]
FMG_0681: conserved hypothetical protein [K03075]
FMG_0175: preprotein translocase subunit [K03076]
FMG_0812: conserved hypothetical protein [K03210]
FMG_1531: preprotein translocase subunit [K03070; EC 7.4.2.8]
FMG_0845: signal recognition particle protein [K03110]
FMG_0525: signal recognition particle [K03106; EC 3.6.5.4]
